L-phenylalanine degradation in Flavobacterium frigoris PS1

Class: Amino-acid degradation. Proteins placed by automatic annotation (unreviewed entries).

Other members. Genes: HJ01_02868 (H7FU76)
